Pathway: Butanoate metabolism - Streptococcus zhangguiae
KEGG pathway szg00650
Organism: Streptococcus zhangguiae (Prokaryotes > Bacteria > Bacilli > Streptococcus)
Genes are placed on KEGG's reference pathway by orthology. The organism may not use every step.
Only part of this genome's gene assignments is listed here.
Class: Metabolism > Carbohydrate metabolism

Reactions
* Acetyl-CoA <=> Acetoacetyl-CoA. 2 Acetyl-CoA <=> CoA + Acetoacetyl-CoA (R00238, EC 2.3.1.9). Catalysed by acetyl-CoA C-acetyltransferase: J5M87_02375.
* Propan-2-ol <=> Acetone. Propan-2-ol + NAD+ <=> Acetone + NADH + H+ (R10703, EC 1.1.1.-). Catalysed by alcohol dehydrogenase: J5M87_07030.
* Pyruvate => Acetyl-CoA. Acetyl-CoA + Formate <=> CoA + Pyruvate (R00212, EC 2.3.1.54). Catalysed by formate C-acetyltransferase: pflB (J5M87_08860).
* Pyruvate => (S)-2-Acetolactate. (S)-2-Acetolactate + CO2 <=> 2 Pyruvate (R00226, EC 2.2.1.6). Catalysed by acetolactate synthase I/II/III large subunit: J5M87_01755; acetolactate synthase I/III small subunit: ilvN (J5M87_01760).
* (S)-2-Acetolactate => (R)-Acetoin. (S)-2-Acetolactate <=> (R)-Acetoin + CO2 (R02948, EC 4.1.1.5). Catalysed by acetolactate decarboxylase: budA (J5M87_06055).
* Butanal => Butanoyl-CoA. Butanal + CoA + NAD+ <=> Butanoyl-CoA + NADH + H+ (R01172, EC 1.2.1.10). Catalysed by acetaldehyde dehydrogenase / alcohol dehydrogenase: adhE (J5M87_01140).
